Xylene degradation - Streptomyces sediminicola SCSIO 75703
KEGG pathway ssel00622
Organism: Streptomyces sediminicola SCSIO 75703
Derived from the reference map by orthology, which does not show that the pathway is active here.
Only part of this genome's gene assignments is listed here.
Class: Metabolism > Xenobiotics biodegradation and metabolism

[Reactions]
  4-Hydroxy-2-oxopentanoate => Pyruvate + Acetaldehyde. Acetaldehyde + Pyruvate <=> 4-Hydroxy-2-oxopentanoate (R00750, EC 4.1.3.39). Catalysed by 4-hydroxy 2-oxovalerate aldolase: dmpG (VM636_26585).
  Toluate => cis-1,2-Dihydroxy-4-methylcyclohexa-3,5-diene-1-carboxylate. Toluate + Oxygen + NADH + H+ <=> cis-1,2-Dihydroxy-4-methylcyclohexa-3,5-diene-1-carboxylate + NAD+ (R05290, EC 1.14.12.-). Catalysed by benzoate/toluate 1,2-dioxygenase subunit beta: benB (VM636_01655).
  o-Toluate => 1,2-Dihydroxy-6-methylcyclohexa-3,5-dienecarboxylate. o-Toluate + Oxygen + NADH + H+ <=> 1,2-Dihydroxy-6-methylcyclohexa-3,5-dienecarboxylate + NAD+ (R05428, EC 1.14.12.-). Catalysed by benzoate/toluate 1,2-dioxygenase subunit beta: benB.
  m-Methylbenzoate => 1,6-Dihydroxy-5-methylcyclohexa-2,4-dienecarboxylate. m-Methylbenzoate + NADH + Oxygen + H+ <=> 1,6-Dihydroxy-5-methylcyclohexa-2,4-dienecarboxylate + NAD+ (R05665, EC 1.14.12.-). Catalysed by benzoate/toluate 1,2-dioxygenase subunit beta: benB.
  Toluate => cis-1,2-Dihydroxy-4-methylcyclohexa-3,5-diene-1-carboxylate. Toluate + Oxygen + NADPH + H+ <=> cis-1,2-Dihydroxy-4-methylcyclohexa-3,5-diene-1-carboxylate + NADP+ (R05291, EC 1.14.12.-). Catalysed by benzoate/toluate 1,2-dioxygenase subunit beta: benB.
